Organism: Carpinus fangiana
Source: MapMan bin assignment (PLAZA 5.0)

Genes assigned to this bin (6):
Cfa003657 Cfa009625 Cfa013382 Cfa016440 Cfa021542 Cfa021549

MapMan bin: Chromatin organisation > post-translational histone modification > histone phosphorylation > protein kinase (MLK)
Identifier: 12.3.5.2
Parent bin: Chromatin organisation > post-translational histone modification > histone phosphorylation
